One subsystem of AGORA2 Bacteroides cellulosilyticus ERR2221108, a genome-scale metabolic model of Bacteroides cellulosilyticus ERR2221108, version 2.01: 25 reactions and 21 genes.

- chorismate + L-glutamine -> 4-amino-4-deoxychorismate + L-glutamate in the cytosol. 4-amino-4-deoxychorismate synthase (EC 2.6.1.85), encoded by ERR2221108.contigs.RAST.CDS.2911 or ERR2221108.contigs.RAST.CDS.2911 or ERR2221108.contigs.RAST.CDS.5425.
- 4-amino-4-deoxychorismate -> 4-Aminobenzoate + proton + Pyruvate in the cytosol. 4-aminobenzoate synthase (EC 4.1.3.38), encoded by ERR2221108.contigs.RAST.CDS.5424.
- 2-Amino-4-hydroxy-6-hydroxymethyl-7,8-dihydropteridine + 4-Aminobenzoate -> Dihydropteroate + Water in the cytosol. dihydropteroate synthase (EC 2.5.1.15), encoded by ERR2221108.contigs.RAST.CDS.5003.
- ATP + Dihydropteroate + L-glutamate -> ADP + 7,8-Dihydrofolate + proton + hydrogenphosphate in the cytosol. dihydrofolate synthase (EC 6.3.2.12), encoded by ERR2221108.contigs.RAST.CDS.603 and ERR2221108.contigs.RAST.CDS.603.
- 7,8-Dihydrofolate + Nicotinamide adenine dinucleotide phosphate <-> Folate + Nicotinamide adenine dinucleotide phosphate - reduced in the cytosol. dihydrofolate reductase (EC 1.5.1.3), encoded by ERR2221108.contigs.RAST.CDS.3216.
- 7,8-Dihydrofolate + proton + Nicotinamide adenine dinucleotide phosphate - reduced <-> Nicotinamide adenine dinucleotide phosphate + 5,6,7,8-Tetrahydrofolate in the cytosol. Dihydrofolate Reductase (EC 1.5.1.3), encoded by ERR2221108.contigs.RAST.CDS.3216.
- ATP + L-glutamate + 5,6,7,8-Tetrahydrofolate -> ADP + proton + hydrogenphosphate + Tetrahydrofolyl-[Glu](2) in the cytosol. TetrahydrofolateL-glutamate gamma-ligase (ADP-forming) (EC 6.3.2.17), encoded by ERR2221108.contigs.RAST.CDS.603 and ERR2221108.contigs.RAST.CDS.603.
- ATP + Formate + 5,6,7,8-Tetrahydrofolate -> 10-Formyltetrahydrofolate + ADP + hydrogenphosphate in the cytosol. Formate-Tetrahydrofolate Ligase (EC 6.3.2.17), encoded by ERR2221108.contigs.RAST.CDS.2495.
- 10-Formyltetrahydrofolate + ATP + 4 L-glutamate -> 10-formyltetrahydrofolate-[Glu](5) + ADP + 3 Water + proton + hydrogenphosphate in the cytosol. Folylpolyglutamate Synthetase (10Fthf) (EC 6.3.2.17), encoded by ERR2221108.contigs.RAST.CDS.603 and ERR2221108.contigs.RAST.CDS.603.
- 10-Formyltetrahydrofolate + Water -> Formate + proton + 5,6,7,8-Tetrahydrofolate in the cytosol. formyltetrahydrofolate deformylase (EC 3.5.1.10), encoded by ERR2221108.contigs.RAST.CDS.3430.
- 5-Formiminotetrahydrofolate + L-glutamate <-> N-Formimidoyl-L-glutamate + proton + 5,6,7,8-Tetrahydrofolate in the cytosol. Glutamate formiminotransferase (EC 2.1.2.5) @ Glutamate formyltransferase, encoded by ERR2221108.contigs.RAST.CDS.1006.
- Water + 5,10-Methenyltetrahydrofolate <-> 10-Formyltetrahydrofolate + proton in the cytosol. Methenyltetrahydrofolate Cyclohydrolase (EC 3.5.4.9), encoded by ERR2221108.contigs.RAST.CDS.2495 or (ERR2221108.contigs.RAST.CDS.2032 and ERR2221108.contigs.RAST.CDS.2032).
- 2-Amino-4-hydroxy-6-hydroxymethyl-7,8-dihydropteridine diphosphate + 4-Aminobenzoate -> Dihydropteroate + Diphosphate in the cytosol. dihydropteroate synthase (EC 2.5.1.15), encoded by ERR2221108.contigs.RAST.CDS.5003.
- 7,8-dihydroneopterin 3-triphosphate(4-) + 3 Water -> Dihydroneopterin + 2 proton + 3 hydrogenphosphate in the cytosol. alkaline phosphatase (Dihydroneopterin) (EC 3.1.3.1), encoded by ERR2221108.contigs.RAST.CDS.4984 or ERR2221108.contigs.RAST.CDS.3632 or ERR2221108.contigs.RAST.CDS.1494.
- Dihydroneopterin -> 2-Amino-4-hydroxy-6-hydroxymethyl-7,8-dihydropteridine + glycolaldehyde in the cytosol. dihydroneopterin aldolase (EC 4.1.2.25), encoded by ERR2221108.contigs.RAST.CDS.2790.
- 2-Amino-4-hydroxy-6-hydroxymethyl-7,8-dihydropteridine + ATP -> 2-Amino-4-hydroxy-6-hydroxymethyl-7,8-dihydropteridine diphosphate + AMP + proton in the cytosol. 2-amino-4-hydroxy-6-hydroxymethyldihydropteridine diphosphokinase (EC 2.7.6.3), encoded by ERR2221108.contigs.RAST.CDS.1947 or ERR2221108.contigs.RAST.CDS.2485.
- meso-2,6-Diaminoheptanedioate + Water + Nicotinamide adenine dinucleotide phosphate <-> proton + L-2-Amino-6-oxopimelate + Nicotinamide adenine dinucleotide phosphate - reduced + Ammonium in the cytosol. Meso-diaminopimelate D-dehydrogenase (EC 1.4.1.16), encoded by ERR2221108.contigs.RAST.CDS.4420.
- 5-Formiminotetrahydrofolate + 2 proton <-> 5,10-Methenyltetrahydrofolate + Ammonium in the cytosol. Formiminotetrahydrofolate Cyclodeaminase (Ec 4.3.1.4) (EC 3.2.1.18), encoded by ERR2221108.contigs.RAST.CDS.1004.
- 5,10-Methylenetetrahydrofolate + Nicotinamide adenine dinucleotide phosphate <-> 5,10-Methenyltetrahydrofolate + Nicotinamide adenine dinucleotide phosphate - reduced in the cytosol. Methylenetetrahydrofolate Dehydrogenase (NADP) (EC 1.5.1.5), encoded by ERR2221108.contigs.RAST.CDS.2032 and ERR2221108.contigs.RAST.CDS.2032.
- 5-formyltetrahydrofolate(2-) + ATP -> ADP + 5,10-Methenyltetrahydrofolate + hydrogenphosphate in the cytosol. 5-Formethyltetrahydrofolate Cyclo-Ligase (EC 6.3.3.2), encoded by ERR2221108.contigs.RAST.CDS.3267.
- 5-Methyltetrahydrofolate + Nicotinamide adenine dinucleotide phosphate <-> 2 proton + 5,10-Methylenetetrahydrofolate + Nicotinamide adenine dinucleotide phosphate - reduced in the cytosol. methylenetetrahydrofolate reductase NADPH2 (EC 1.5.1.20), encoded by ERR2221108.contigs.RAST.CDS.1601.
- GTP + Water -> Formamidopyrimidine nucleoside triphosphate in the cytosol. GTP 7, 8-8, 9-Dihydrolase (EC 3.5.4.16), encoded by ERR2221108.contigs.RAST.CDS.3562.
- Formamidopyrimidine nucleoside triphosphate + Water -> 2,5-Diaminopyrimidine nucleoside triphosphate + Formate + proton in the cytosol. Formamidopyrimidine Nucleoside Triphosphate 7, 8-8, 9-Dihydrolase (EC 3.5.4.16), encoded by ERR2221108.contigs.RAST.CDS.3562.
- 2,5-Diaminopyrimidine nucleoside triphosphate -> 2,5-Diamino-6-(5-triphosphoryl-3,4-trihydroxy-2-oxopentyl)- amino-4-oxopyrimidine in the cytosol. GTP 7, 8-8, 9-Dihydrolase (EC 3.5.4.16), encoded by ERR2221108.contigs.RAST.CDS.3562.
- 7,8-dihydroneopterin 3-triphosphate(4-) + Water -> 2,5-Diamino-6-(5-triphosphoryl-3,4-trihydroxy-2-oxopentyl)- amino-4-oxopyrimidine in the cytosol. 2-Amino-4-Hydroxy-6- (Erythro-1, 2, 3-Trihydroxypropyl) Dihydropteridine Triphosphate 7, 8-8, 9-Dihydrolase (EC 3.5.4.16), encoded by ERR2221108.contigs.RAST.CDS.3562.

Subsystem: Folate metabolism